# Umps
Organism: Rattus norvegicus (translated from human by orthology)
Modification: phosphorylation
Evidence: text mining, prediction, high-throughput screens or automatic expansion of pathway diagrams; not curated as such by hand; the effect may be indirect

Proteins and sites reported downstream:
Rb1: Ser787 [REACH; PMID 19789308]; Ser799 [REACH; PMID 19789308]; Ser803 [REACH; PMID 19789308]